Organism: Micromonospora kangleipakensis. Proteins placed by automatic annotation (unreviewed entries).

Member: phenylacetate--CoA ligase (EC 6.2.1.30). Genes: EV384_5175 (A0A4Q8BEY0)
  2-phenylacetate + ATP + CoA = phenylacetyl-CoA + AMP + diphosphate [RHEA:20956]

Pathway: phenylacetate degradation (aromatic compound metabolism) in Micromonospora kangleipakensis.
